XMP biosynthesis via salvage pathway in Vibrio navarrensis

Class: Purine metabolism. Proteins placed by automatic annotation (unreviewed entries).

Sub-pathway: XMP from xanthine
Step 1 of 1: xanthine phosphoribosyltransferase (EC 2.4.2.22); hypoxanthine phosphoribosyltransferase (EC 2.4.2.8). Genes: gpt (EA26_04150, A0A099MBK3)
  XMP + diphosphate = xanthine + 5-phospho-alpha-D-ribose 1-diphosphate [RHEA:10800]
  IMP + diphosphate = hypoxanthine + 5-phospho-alpha-D-ribose 1-diphosphate [RHEA:17973]
  GMP + diphosphate = guanine + 5-phospho-alpha-D-ribose 1-diphosphate [RHEA:25424]
